Organism: Leucobacter chromiiresistens. Proteins placed by automatic annotation (unreviewed entries).

Sub-pathway: chorismate from D-erythrose 4-phosphate and phosphoenolpyruvate
Step 1 of 7: 3-deoxy-7-phosphoheptulonate synthase (EC 2.5.1.54). Genes: NS354_04410 (A0A147EQ81)
  D-erythrose 4-phosphate + phosphoenolpyruvate + H2O = 7-phospho-2-dehydro-3-deoxy-D-arabino-heptonate + phosphate [RHEA:14717]
Step 2 of 7: 3-dehydroquinate synthase (EC 4.2.3.4). Genes: aroB (NS354_02510, A0A147EQN9)
  7-phospho-2-dehydro-3-deoxy-D-arabino-heptonate = 3-dehydroquinate + phosphate [RHEA:21968]
Step 3 of 7: 3-dehydroquinate dehydratase (EC 4.2.1.10). Genes: NS354_12710 (A0A147E9K4)
  3-dehydroquinate = 3-dehydroshikimate + H2O [RHEA:21096]
Step 5 of 7: shikimate kinase (EC 2.7.1.71). Genes: aroK (NS354_02515, A0A147ER02)
  shikimate + ATP = 3-phosphoshikimate + ADP + H(+) [RHEA:13121]
Step 6 of 7: 3-phosphoshikimate 1-carboxyvinyltransferase (EC 2.5.1.19). Genes: aroA (NS354_06935, A0A147EN90)
  3-phosphoshikimate + phosphoenolpyruvate = 5-O-(1-carboxyvinyl)-3-phosphoshikimate + phosphate [RHEA:21256]
Step 7 of 7: chorismate synthase (EC 4.2.3.5). Genes: aroC (NS354_02520, A0A147ER01)
  5-O-(1-carboxyvinyl)-3-phosphoshikimate = chorismate + phosphate [RHEA:21020]

Pathway: chorismate biosynthesis (metabolic intermediate biosynthesis) in Leucobacter chromiiresistens.
